Organism: Flagellimonas lutaonensis. Proteins placed by automatic annotation (unreviewed entries).

Sub-pathway: L-glutamate from L-proline
Step 2 of 2: L-glutamate gamma-semialdehyde dehydrogenase (EC 1.2.1.88). Genes: VC82_2135 (A0A0D5YU24)
  L-glutamate 5-semialdehyde + NAD(+) + H2O = L-glutamate + NADH + 2 H(+) [RHEA:30235]

Pathway: L-proline degradation into L-glutamate (amino-acid degradation) in Flagellimonas lutaonensis.
